Organism: Candidatus Micrarchaeota archaeon, genome GCA_021654395.1 (Other_Archaea); 1 of 11 orthologous groups of one pathway present.

- Rfe, UDP-N-acetylmuramyl pentapeptide phosphotransferase/UDP-N-acetylglucosamine-1-phosphate transferase (COG0472; EC 2.7.8.13): ARM1_0832 (BCS91375.1, 351 aa)
Not found in this genome: MurA (COG0766), MurB (COG0812), MurC (COG0773), MurD (COG0771), MurE (COG0769), MurF (COG0770), MurG (COG0707), MurI (COG0796), DdlA (COG1181), Alr (COG0787)

Pathway or system: Mureine biosynthesis.
